EMBL GEMs Bordetella bronchialis AU3182, a genome-scale metabolic model of Bordetella bronchialis AU3182: subsystems with one or two reactions
The model file names no subsystems; reactions are grouped by the subsystem or pathway that their identifiers have in BiGG, VMH, KEGG or MetaCyc, so a group may be only a fragment of its pathway.

Benzoate degradation
1. 3-oxoadipyl-CoA thiolase, EC 2.3.1.174
   Coenzyme A + 3-Oxoadipyl-CoA -> Acetyl-CoA + Succinyl-CoA  (cytosol)
   Genes: WP_066344654.1 or WP_066346934.1 or WP_066352032.1

Aminosugars metabolism
1. Phosphoacetylglucosamine mutase, EC 5.4.2.3
   N-Acetyl-D-glucosamine 6-phosphate <-> N-Acetyl-D-glucosamine 1-phosphate  (cytosol)

Carbohydrate Metabolism
1. Acetolactate decarboxylase, EC 4.1.1.5
   (S)-2-Acetolactate + H+ -> CO2 + R Acetoin  (cytosol)

Nucleotides and nucleic acids
1. Deoxycytidine kinase, EC 2.7.1.145, 2.7.1.213, 2.7.1.74
   ATP + Deoxycytidine -> ADP + DCMP + H+  (cytosol)
2. Uricase, EC 1.7.3.3
   2 H2O + O2 + Urate -> Allantoin + CO2 + Hydrogen peroxide  (cytosol)

Purine synthesis
1. Adenosine kinase
   Adenosine + GTP -> AMP + GDP + H+  (cytosol)
   Genes: WP_066355892.1
2. Adenosine kinase
   Adenosine + DGTP -> AMP + DGDP + H+  (cytosol)
   Genes: WP_066355892.1

Thiamine metabolism
1. 4 amino 5 hydroxymethyl 2 methylpyrimidine synthetase
   5-amino-1-(5-phospho-D-ribosyl)imidazole + 2 H+ -> 4-Amino-5-hydroxymethyl-2-methylpyrimidine + Glycolaldehyde + Phosphate  (cytosol)

Purine metabolism (De novo)
1. Phosphoribosylaminoimidazole carboxylase  ATP dependent
   5-amino-1-(5-phospho-D-ribosyl)imidazole + ATP + CO2 + H2O -> 5-amino-1-(5-phospho-D-ribosyl)imidazole-4-carboxylate + ADP + 2 H+ + Phosphate  (cytosol)
   Genes: WP_066345137.1 and WP_066358108.1

TCA cycle
1. Pyruvate dehydrogenase (dihydrolipoamide dehydrogenase) reversible, EC 1.8.1.4
   Nicotinamide adenine dinucleotide + Dihydrolipoamide -> H+ + Nicotinamide adenine dinucleotide - reduced + Lipoamide  (cytosol)
   Genes: WP_066353258.1
2. Oxoglutarate dehydrogenase (lipoamide), EC 1.2.4.2
   2-Oxoglutarate + H+ + Lipoamide <-> CO2 + S Succinyldihydrolipoamide  (cytosol)
   Genes: WP_066353261.1

Stickland Reaction
1. D-alanine transaminase, EC 2.6.1.21
   2-Oxoglutarate + D-Alanine <-> D-Glutamate + Pyruvate  (cytosol)
   Genes: WP_066356891.1

Glycerolipid metabolism
1. Alcohol dehydrogenase  glycerol  NADP, EC 1.1.1.72
   D-Glyceraldehyde + H+ + Nicotinamide adenine dinucleotide phosphate - reduced -> Glycerol + Nicotinamide adenine dinucleotide phosphate  (cytosol)
   Genes: WP_066347989.1 or WP_082993528.1
2. D-Glyceraldehyde dehydrogenase, EC 1.2.1.3
   D-Glyceraldehyde + H2O + Nicotinamide adenine dinucleotide -> (R)-Glycerate + 2 H+ + Nicotinamide adenine dinucleotide - reduced  (cytosol)
   Genes: WP_066353512.1

Redox Metabolism
1. Aldehyde dehydrogenase  formaldehyde  NAD, EC 1.2.1.46
   Formaldehyde + H2O + Nicotinamide adenine dinucleotide -> Formate + 2 H+ + Nicotinamide adenine dinucleotide - reduced  (cytosol)
   Genes: WP_066353512.1 or WP_066353524.1

ATP-driven transport
1. L-arginine transport via ABC system, EC 3.6.3.21
   ATP [cytosol] + H2O [cytosol] + L-Arginine [extracellular space] -> ADP [cytosol] + L-Arginine [cytosol] + H+ [cytosol] + Phosphate [cytosol]
   Genes: WP_066348641.1 and WP_082993547.1 and WP_082993781.1
2. L-threonine transport via ABC system
   ATP [cytosol] + H2O [cytosol] + L-Threonine [extracellular space] -> ADP [cytosol] + H+ [cytosol] + Phosphate [cytosol] + L-Threonine [cytosol]
   Genes: (WP_066349176.1 and WP_066349187.1 and WP_066349189.1 and WP_066350323.1 and WP_066351969.1) or (WP_066349726.1 and WP_066350608.1 and WP_066351966.1 and WP_066351974.1 and WP_066355864.1)

Urea cycle/amino group metabolism
1. Arginase, EC 3.5.3.1
   L-Arginine + H2O -> Ornithine + Urea  (cytosol)
   Genes: WP_066350494.1

Glycine, serine and threonine metabolism
1. Betaine-aldehyde dehydrogenase, EC 1.2.1.8
   Betaine aldehyde + H2O + Nicotinamide adenine dinucleotide -> Glycine betaine + 2 H+ + Nicotinamide adenine dinucleotide - reduced  (cytosol)
   Genes: WP_066344319.1 or WP_066349718.1 or WP_066357201.1 or WP_082988321.1

Alternate Carbon and Nitrogen source, Amines and Polyamines Metabolism
1. Betaine-aldehyde dehydrogenase, EC 1.2.1.8
   Betaine aldehyde + H2O + Nicotinamide adenine dinucleotide phosphate -> Glycine betaine + 2 H+ + Nicotinamide adenine dinucleotide phosphate - reduced  (cytosol)
   Genes: WP_066344319.1 or WP_066349718.1 or WP_082988321.1
2. CHOLINE-SULFATASE-RXN, EC 3.1.6.6
   H2O + Choline sulfate -> Choline + H+ + Sulfate  (cytosol)
   Genes: WP_066345447.1

Transport, ABC system
1. Choline sulfate ABC transporter
   ATP [cytosol] + H2O [cytosol] + Choline sulfate [periplasm] -> ADP [cytosol] + H+ [cytosol] + Phosphate [cytosol] + Choline sulfate [cytosol]
   Genes: (WP_066344622.1 and WP_066344627.1 and WP_082993515.1) or (WP_066344622.1 and WP_066344629.1 and WP_082993515.1)
2. Urea transport via ABC system (periplasm)
   ATP [cytosol] + H2O [cytosol] + Urea [periplasm] -> ADP [cytosol] + H+ [cytosol] + Phosphate [cytosol] + Urea [cytosol]
   Genes: WP_066344389.1 and WP_066345411.1 and WP_066345414.1 and WP_066345846.1 and WP_082988005.1

cyanophycin metabolism
1. Cyanophycinase
   2 H2O + Cyanophycin (multi-Larginyl-poli [L--aspartic acid]) polimer (n+2) -> L-Arginine + L-Aspartate + Cyanophycin (multi-Larginyl-poli [L--aspartic acid]) polimer (n)  (cytosol)
2. Cyanophycin sinthetase
   L-Arginine + L-Aspartate + 2 ATP + Cyanophycin (multi-Larginyl-poli [L--aspartic acid]) polimer (n) -> 2 ADP + 2 H+ + 2 Phosphate + Cyanophycin (multi-Larginyl-poli [L--aspartic acid]) polimer (n+2)  (cytosol)
   Genes: WP_066353212.1

Purine metabolism
1. Deoxyadenosine kinase, EC 2.7.1.76
   ATP + Deoxyadenosine -> ADP + DAMP + H+  (cytosol)
2. Deoxyguanosine kinase, EC 2.7.1.113, 2.7.1.145, 2.7.1.74
   ATP + Deoxyguanosine -> ADP + DGMP + H+  (cytosol)

Pyrimidine metabolism
1. DCTP deaminase, EC 3.5.4.13
   CTP + H+ + H2O -> Ammonium + UTP  (cytosol)
   Genes: WP_066343959.1

Folate biosynthesis
1. Dihydroneopterin aldolase
   Dihydroneopterin -> Glycolaldehyde + 2 Amino 4 hydroxy 6 hydroxymethyl 7 8 dihydropteridine  (cytosol)
2. Dihydropteroate synthase
   4-Aminobenzoate + 2 Amino 4 hydroxy 6 hydroxymethyl 7 8 dihydropteridine -> Dihydropteroate + H2O  (cytosol)
   Genes: WP_066345636.1

UTP/CTP de novo Synthesis
1. DHORD3, EC 1.3.3.1
   (S)-Dihydroorotate + Menaquinone 6 <-> Orotate + Menaquinol 6  (cytosol)

Tetrahydrobiopterin
1. 6,7-dihydropteridine reductase, EC 1.5.1.34
   H+ + Nicotinamide adenine dinucleotide - reduced + 6,7-Dihydrobiopterin -> Nicotinamide adenine dinucleotide + Tetrahydrobiopterin  (cytosol)
   Genes: WP_066345684.1

Fructose and mannose metabolism
1. D Fructose 1 phosphate D glyceraldehyde 3 phosphate lyase, EC 4.1.2.13
   D-Fructose 1-phosphate <-> Dihydroxyacetone phosphate + D-Glyceraldehyde  (cytosol)
   Genes: WP_066345131.1

Methane metabolism
1. Formate dehydrogenase, EC 1.2.1.2
   Formate + Nicotinamide adenine dinucleotide -> CO2 + Nicotinamide adenine dinucleotide - reduced  (cytosol)
   Genes: (WP_066353623.1 and WP_082993778.1) or (WP_066353348.1 and WP_066353350.1 and WP_066353354.1) or (WP_066355494.1 and WP_066355502.1 and WP_066355510.1 and WP_066355517.1)

Phosphate and sulfur
1. FMN dependent monooxygenase  hexanesulfonate
   O2 + Flavin mononucleotide reduced + Hexanesulfonate -> FMN + H+ + H2O + Sulfite + Hexanal  (cytosol)
2. FMN dependent monooxygenase  taurine
   O2 + Taurine + Flavin mononucleotide reduced -> FMN + H+ + H2O + Sulfite + Aminoacetaldehyde  (cytosol)

Energy Metabolism
1. Quinon:iron(III) oxidoreductase
   2 Fe3+ [extracellular space] + Ubiquinol [cytosol] -> 2 Fe2+ [extracellular space] + 2 H+ [extracellular space] + Ubiquinone [cytosol]
2. NADH dehydrogenase
   3 H+ [cytosol] + Nicotinamide adenine dinucleotide - reduced [cytosol] + Ubiquinone [cytosol] -> Nicotinamide adenine dinucleotide [cytosol] + 2 H+ [extracellular space] + Ubiquinol [cytosol]
   Genes: WP_066353474.1

Photosynthesis
1. Ferredoxin---NADP+ reductase, EC 1.18.1.2
   H+ + Nicotinamide adenine dinucleotide phosphate + 2 Reduced ferredoxin <-> Nicotinamide adenine dinucleotide phosphate - reduced + 2 Oxidized ferredoxin  (cytosol)

Glycolysis
1. GADktpp, EC 1.1.99.3
   Flavin adenine dinucleotide oxidized [cytosol] + D-Gluconate [periplasm] <-> Flavin adenine dinucleotide reduced [cytosol] + 2-Dehydro-D-gluconate [periplasm]
   Genes: WP_066357674.1 and WP_066358332.1

Membrane Metabolism
1. GGLUCT2
   5 L Glutamyl L alanine -> L-Alanine + 5-Oxoproline  (cytosol)

Calvin cycle/Pentose phosphate pathway
1. Glyoxalase I; Ni-dependent, EC 4.4.1.5
   (R)-S-Lactoylglutathione <-> Reduced glutathione + Methylglyoxal  (cytosol)
   Genes: WP_066345516.1

Glutathione metabolism
1. Glutathione peridoxase, EC 1.11.1.9
   2 Reduced glutathione + Hydrogen peroxide -> Oxidized glutathione + 2 H2O  (cytosol)
   Genes: WP_066350515.1
2. 5-Oxoproline amidohydrolase (ATP-hydrolysing) (ir), EC 3.5.2.9
   ATP + 2 H2O + 5-Oxoproline -> ADP + L-Glutamate + H+ + Phosphate  (cytosol)
   Genes: WP_066343485.1 or WP_066350445.1

Terpenoid backbone biosynthesis
1. Hydroxymethylglutaryl-CoA lyase, EC 4.1.3.4
   Hydroxymethylglutaryl CoA -> Acetoacetate + Acetyl-CoA  (cytosol)
   Genes: WP_066343919.1 or WP_066356638.1

Citrate cycle (TCA cycle)
1. Isocitrate dehydrogenase (NAD), EC 1.1.1.41
   Isocitrate + Nicotinamide adenine dinucleotide <-> 2-Oxoglutarate + CO2 + Nicotinamide adenine dinucleotide - reduced  (cytosol)
   Genes: WP_066349305.1

Fatty Acid Metabolism
1. Malonyl-CoA Decarboxylase cytoplasmic, EC 4.1.1.9
   H+ + Malonyl-CoA -> Acetyl-CoA + CO2  (cytosol)
   Genes: WP_082993862.1
2. PLCD
   H2O + Phosphatidyl 1D myo inositol -> 1,2-Diacyl-sn-glycerol (dihexadecanoyl, n-C16:0) + H+ + 1D-myo-Inositol 1-phosphate  (cytosol)
   Genes: WP_066343465.1

Nucleotide Metabolism
1. 5-Methylcytosine aminohydrolase, EC 3.5.4.1
   H+ + H2O + 5-Methylcytosine <-> Ammonium + Thymine  (cytosol)
   Genes: WP_066348389.1

Polyprenyl Metabolism
1. 2C-methyl-D-erythritol 2,4 cyclodiphosphate dehydratase
   2-C-methyl-D-erythritol 2,4-cyclodiphosphate + H+ -> 1-hydroxy-2-methyl-2-(E)-butenyl 4-diphosphate + H2O  (cytosol)
   Genes: WP_066347237.1

1 2 Propanediol Catabolism
1. Methylmalonate-semialdehyde dehydrogenase (propanol), EC 1.2.1.87
   Coenzyme A + Nicotinamide adenine dinucleotide + Propanal <-> H+ + Nicotinamide adenine dinucleotide - reduced + Propanoyl-CoA  (cytosol)
   Genes: WP_066343976.1

Inositol Metabolism
1. Methylmalonate-semialdehyde dehydrogenase (malonic semialdehyde), EC 1.2.1.27
   Coenzyme A + Malonate semialdehyde + Nicotinamide adenine dinucleotide -> Acetyl-CoA + CO2 + Nicotinamide adenine dinucleotide - reduced  (cytosol)
   Genes: WP_066343976.1

Propanoate metabolism
1. (S)-Methylmalonate semialdehyde:NAD+ oxidoreductase (CoA-propanoylating), EC 1.2.1.27
   Coenzyme A + Nicotinamide adenine dinucleotide + (S)-Methylmalonate semialdehyde -> CO2 + Nicotinamide adenine dinucleotide - reduced + Propanoyl-CoA  (cytosol)
   Genes: WP_066343976.1 or WP_066346754.1

Sugar Metabolism
1. MOTS
   Maltoheptaose -> Maltooligosyltrehalose  (cytosol)
   Genes: WP_066351086.1
2. MOTH
   H2O + Maltooligosyltrehalose -> Maltopentaose + Trehalose  (cytosol)

Respiratory chain
1. NADPHQR
   H+ + Nicotinamide adenine dinucleotide phosphate - reduced + Menaquinone 6 -> Nicotinamide adenine dinucleotide phosphate + Menaquinol 6  (cytosol)
   Genes: WP_066349506.1

NAD Metabolism
1. Nicotinate-mononucleotide adenylyltransferase, EC 6.3.5.1
   ATP + Deamino-NAD+ + L-Glutamine + H2O -> AMP + L-Glutamate + H+ + Nicotinamide adenine dinucleotide + Diphosphate  (cytosol)
   Genes: WP_066350810.1
2. Nicotinamide ribonucleotide phosphohydrolase, EC 3.1.3.5
   H2O + NMN -> Phosphate + N Ribosylnicotinamide C11H15N2O5  (cytosol)

Channel-type facilitator
1. Nitrite transport, extracellular
   Nitrite [cytosol] -> Nitrite [extracellular space]
   Genes: WP_066354985.1

Other
1. Ammomnium proton dissociation
   H+ + Ammonia <-> Ammonium  (cytosol)
   Genes: none (spontaneous)

Biomass and maintenance functions
1. Nucleoside-triphosphatase (ATP), EC 3.6.4.9
   ATP + H2O -> ADP + H+ + Phosphate  (cytosol)
   Genes: WP_066345490.1 or WP_066345634.1 or WP_066351846.1 or WP_082993738.1
2. ATP maintenance requirement, EC 3.6.1.15, 3.6.1.3, 3.6.1.5
   ATP + H2O -> ADP + H+ + Phosphate  (cytosol)
   Genes: none (spontaneous)

Amino Acid Metabolism
1. Ornithine transacetylase, EC 2.3.1.35
   N2-Acetyl-L-ornithine + L-Glutamate <-> N-Acetyl-L-glutamate + Ornithine  (cytosol)
   Genes: WP_066354567.1 or WP_066356023.1

Gluconeogenesis
1. Pyruvate dehydrogenase (lipoamide), EC 1.2.4.1
   H+ + Pyruvate + Lipoamide -> CO2 + S-Acetyldihydrolipoamide  (cytosol)
   Genes: WP_066348901.1 or WP_066351242.1
2. Pyruvate dehydrogenase (dihydrolipoamide) reversible, EC 2.3.1.12
   Coenzyme A + S-Acetyldihydrolipoamide <-> Acetyl-CoA + Dihydrolipoamide  (cytosol)
   Genes: WP_066348904.1

Phenylalanine metabolism
1. L-Phenylalanine carboxy-lyase, EC 4.1.1.53
   H+ + L-Phenylalanine -> CO2 + Phenethylamine  (cytosol)
   Genes: WP_066349656.1
2. Phenethylamine oxidase, EC 1.4.3.6
   H2O + O2 + Phenethylamine -> Hydrogen peroxide + Ammonium + Phenylacetaldehyde  (cytosol)

Homogentisate Pathway
1. L-Phenylalanine,tetrahydrobiopterin:oxygen oxidoreductase (4-hydroxylating) Phenylalanine, tyrosine and tryptophan biosynthesis EC:1.14.16.1
   O2 + L-Phenylalanine + Tetrahydrobiopterin -> H2O + L-Tyrosine + 6,7-Dihydrobiopterin  (cytosol)

Respiration
1. Polyphosphate kinase
   ATP + Diphosphate -> ADP + Inorganic triphosphate  (cytosol)
   Genes: WP_066345641.1 or WP_066349687.1
2. Polyphosphate kinase
   ATP + Phosphate -> ADP + Diphosphate  (cytosol)
   Genes: WP_066349687.1

Vitamin B6 metabolism
1. Pyridoxine oxidase, EC 1.4.3.5
   O2 + Pyridoxine -> Hydrogen peroxide + Pyridoxal  (cytosol)
   Genes: WP_066345215.1 or WP_066349355.1

Pyridoxine Metabolism
1. Pyridoxal oxidase, EC 1.4.3.5
   2 Hydrogen peroxide + Pyridoxamine -> 2 H2O + Ammonium + 0.5 O2 + Pyridoxal  (cytosol)
   Genes: WP_066345215.1

Cofactor Metabolism
1. SHCHCS
   Isochorismate + Succinic semialdehyde -> 2-Succinyl-6-hydroxy-2,4-cyclohexadiene-1-carboxylate + Pyruvate  (cytosol)

Alanine, aspartate and glutamate metabolism
1. Serine-pyruvate aminotransferase, EC 2.6.1.51
   Pyruvate + L-Serine <-> L-Alanine + Hydroxypyruvate  (cytosol)
   Genes: WP_066349792.1 or WP_082993584.1

Oxidoreduction of electron transfer metabolites
1. Succinyl-coA reductase (NADPH), EC 1.2.1.76
   H+ + Nicotinamide adenine dinucleotide phosphate - reduced + Succinyl-CoA <-> Coenzyme A + Nicotinamide adenine dinucleotide phosphate + Succinic semialdehyde  (cytosol)
   Genes: WP_066349304.1

SUCC transport
1. Succinate transport via ABC system
   ATP [cytosol] + H2O [cytosol] + Succinate [extracellular space] -> ADP [cytosol] + H+ [cytosol] + Phosphate [cytosol] + Succinate [cytosol]
   Genes: WP_066343109.1

Sulfur metabolism
1. Sulfite reductase (NADPH2), EC 1.8.1.2
   5 H+ + 3 Nicotinamide adenine dinucleotide phosphate - reduced + Sulfite -> 3 H2O + Hydrogen sulfide + 3 Nicotinamide adenine dinucleotide phosphate  (cytosol)

Cofactor and Prosthetic Group Metabolism
1. Hydrogen peroxide reductase (thioredoxin), EC 1.11.1.16
   Hydrogen peroxide + Reduced thioredoxin -> 2 H2O + Oxidized thioredoxin  (cytosol)
   Genes: (WP_066347101.1 and WP_066352629.1) or (WP_066348402.1 and WP_066352629.1)

Nucleotide interconversion
1. TMDSf, EC 2.1.1.45
   DUMP + Reduced FMN + 5,10-Methylenetetrahydrofolate -> DTMP + FMN + 5,6,7,8-Tetrahydrofolate  (cytosol)

Tryptophan metabolism
1. Tryptophan transaminase, EC 2.6.1.27
   2-Oxoglutarate + L-Tryptophan <-> L-Glutamate + Indolepyruvate  (cytosol)
   Genes: WP_066343978.1 or WP_066346843.1 or WP_066357115.1 or WP_066359366.1

UREA CYCLE
1. Urease, EC 3.5.1.5
   2 H+ + H2O + Urea -> CO2 + 2 Ammonium  (cytosol)
   Genes: (WP_066352747.1 and WP_066352762.1 and WP_066352776.1) or (WP_066352744.1 and WP_066352747.1 and WP_066352762.1 and WP_066352776.1 and WP_066352783.1 and WP_066352788.1 and WP_082988296.1)